Organism: Brassica napus
Source: PlantRegMap
Method: promoter motif matches that lie in conserved elements or pass the FunTFBS conservation filter

Targets with a functional binding site (FunTFBS) (56):
BnaCnng66260D BnaA06g35220D BnaA03g41670D BnaA09g44800D BnaA01g21090D BnaC03g59010D BnaAnng27210D BnaCnng34680D BnaC03g51120D BnaA04g19580D BnaC04g03270D BnaA01g02650D BnaA07g04610D BnaC05g13590D BnaC02g02080D BnaA09g07700D BnaC09g48670D BnaAnng19470D BnaA01g35200D BnaA06g27470D BnaC08g49090D BnaCnng67100D BnaC04g27370D BnaC01g03890D BnaA04g04820D
BnaC05g02790D BnaA06g23080D BnaA05g26940D BnaAnng05730D BnaA06g27460D BnaA08g21150D BnaC08g32470D BNAC09G33300D BNAA06G28330D BnaC02g36790D BnaA01g16560D BnaAnng27580D BnaA07g26050D BnaA01g01970D BnaC01g41810D BnaA09g28760D BnaC03g76900D BnaA07g30380D BnaC07g41730D BnaC01g03110D BnaAnng21510D BnaA06g11760D BnaC04g23970D BnaC08g04440D BnaC09g35070D
BNAC07G28560D BnaA08g17220D BnaC07g45600D BnaC07g45050D BNACNNG77660D BnaC06g27780D

Regulon: BnaC08g37480D targets
